EMBL GEMs Sulfurospirillum barnesii SES 3: Glycine and Serine Metabolism
Organism: Sulfurospirillum barnesii SES 3
10 reactions and 10 genes.
The model file names no subsystems; reactions are grouped by the subsystem or pathway that their identifiers have in BiGG, VMH, KEGG or MetaCyc, so a group may be only a fragment of its pathway.

reaction | equation | compartment | EC | gene rule | PMID
Alanine glyoxylate aminotransferase  irreversible | L-Alanine + Glyoxylate ⇌ Glycine + Pyruvate | cytosol | 2.6.1.44 | WP_014770132.1 | -
Glycine hydroxymethyltransferase, reversible | L-Serine + 5,6,7,8-Tetrahydrofolate ⇌ Glycine + H2O + 5,10-Methylenetetrahydrofolate | cytosol | 2.1.2.1 | WP_014768821.1 | -
Glycine C-acetyltransferase | Acetyl-CoA + Glycine ⇌ L-2-Amino-3-oxobutanoate + CoA | cytosol | 2.3.1.37 | - | -
D-serine dehydrogenase | NADP+ + D-Serine ⇌ 2-Aminomalonate semialdehyde + H+ + NADPH | cytosol | - | WP_014768569.1 | -
L-serine dehydrogenase | NADP+ + L-Serine ⇌ 2-Aminomalonate semialdehyde + H+ + NADPH | cytosol | 1.1.1.276 | WP_014768569.1 | -
Glycerate kinase | ATP + (R)-Glycerate → D-Glycerate 2-phosphate + ADP + H+ | cytosol | 2.7.1.31 | WP_014770644.1 | -
Phosphoglycerate dehydrogenase | 3-Phospho-D-glycerate + NAD+ → 3-Phosphohydroxypyruvate + H+ + NADH | cytosol | 1.1.1.95 | WP_014769220.1 or (WP_014768335.1 and WP_014768857.1) | -
Phosphoserine transaminase | 3-Phosphohydroxypyruvate + L-Glutamate → 2-Oxoglutarate + O-Phospho-L-serine | cytosol | 2.6.1.52 | WP_014770197.1 | -
Phosphoserine phosphatase (L-serine) | H2O + O-Phospho-L-serine → Phosphate + L-Serine | cytosol | 3.1.3.3 | WP_014768437.1 | -
L-serine deaminase | L-Serine → Ammonium + Pyruvate | cytosol | 4.3.1.19 | WP_014769448.1 | -

Genes: WP_014770132.1, WP_014768569.1, WP_014768821.1, WP_014770644.1, WP_014769220.1, WP_014768335.1, WP_014768857.1, WP_014770197.1, WP_014768437.1, WP_014769448.1